Organism: Homo sapiens

Predicted complexes listed under this subunit:
1. [this subunit], MRPL43, MRPL1 [hu.MAP3]
2. AIFM1, [this subunit], NOA1 [CFinder, Compleat]
3. PMPCB, PMPCA, [this subunit] [CFinder, Compleat]
4. MRPS15, [this subunit], PTCD3 [CFinder, Compleat]
5. CLPTM1, SYNJ2BP, [this subunit], SYNE2 [Havugimana2012]
6. POLRMT, TFAM, [this subunit], TFB1M [CFinder, Compleat]
7. PRORP, [this subunit], TRMT10C, HSD17B10 [CFinder, Compleat]
8. [this subunit], MRPL55, MRPL48, MRPL46, MRPL40 [Compleat, NetworkBlast]
9. PRORP, SHMT2, TUFM, [this subunit], RARS2, TRMT10C, HSD17B10 [CFinder, Compleat]
10. [this subunit], MRPL23, MRPL1, MRPL18, MRPS30, MRPL17, HECW2, CIZ1 [Compleat, NetworkBlast]
11. TUBG1, [this subunit], EIF4H, MRPL23, MRPL1, MRPL18, MRPS30, HECW2, CIZ1 [Compleat, NetworkBlast]
12. [this subunit], EIF4H, MRPL23, PLEKHG4, MRPL1, MRPL18, MRPS30, HECW2, CIZ1 [Compleat, NetworkBlast]
13. PTCD1, TRUB2, MRPL19, [this subunit], MRPL41, MRPL50, MTERF3, RCC1L, MRPL4, NGRN, MRPL17, FASTKD2, YARS2 [hu.MAP]
14. [this subunit], EIF4H, MRPL23, MRPL30, MRPL38, MRPL1, MRPL18, MRPL47, MRPS30, HECW2, CIZ1 [Compleat, NetworkBlast]
15. LETM1, [this subunit], MRPL23, MRPL54, MRPL38, MRPL4, MRPL1, MRPL44, MRPL47, MRPL27, MRPL11 [Compleat, NetworkBlast]
16. LETM1, MRPS10, MRPS35, MRPS5, MRPS11, MRPS15, MRPS21, MRPS9, [this subunit], MRPL43, METTL17, DDX56, MRPS17, MRPS2, MRPS16 [Compleat, NetworkBlast]
17. MRPS12, LETM1, MRPS10, MRPS35, MRPS5, MRPS11, MRPS15, MRPS21, MRPS9, [this subunit], METTL17, MRPS17, MRPS2, MRPS16, MRPS23 [Compleat, NetworkBlast]
18. LETM1, MRPL49, [this subunit], MRPL43, MRPL38, MRPL13, MRPL1, MRPL46, MRPL44, MRPL47, MRPL40, MRPL17, MRPL16, MRPL15, MRPL27 [Compleat, NetworkBlast]
19. A0A087X2D5, PTCD1, MRPL3, MRPL19, MRPS6, MRPL49, [this subunit], MRPL54, MRPL14, MRPL21, MRPL55, MRPL43, MRPL24, MRPL38, MRPL57, MRPL32, MRPL20, MRPL13, MRPL9, MRPL4, MRPL1, MRPL44, MRPL40, MRPL17, DDX28, MRPL22, MRPL39, MRPL15, YARS2, MRPL11 [hu.MAP3]
20. A0A087X2D5, MRPL33, MRPL12, MRPL28, [this subunit], MRPL51, RPUSD3, MRPL54, MRPL14, MRPL21, MRPL55, MRPL10, MRPL30, MRPL24, MALSU1, MRPL53, MRPL34, MRPL57, MRPL32, MRPL20, MRPL13, MRPL37, MRPS30, MRPL40, MRPS18A, MRPL22, MRPL16, MRPL39, MRPL35, SLC25A10, MRPL42 [hu.MAP3]
21. MRPL33, MRPL3, MRPL19, MRPL12, MRPL28, MRPL49, [this subunit], MRPL23, MRPL51, MRPL2, MRPL14, MRPL21, MRPL55, MRPL10, MRPL52, MRPL41, MRPL50, MRPL43, GADD45GIP1, MRPL30, MRPL24, MRPL38, MRPL53, MRPL48, MRPL34, MRPL57, MRPL32, MRPL20, MRPL13, MRPL9, MRPL4, MRPL1, MRPL37, MRPL18, MRPL46, MRPL44, MRPL47, MRPS30, MRPL40, MRPL17, MRPS18A, MRPL22, MRPL16, MRPL39, MRPL35, MRPL15, MRPL27, MRPL42 [hu.MAP2]
22. MRPL3, MRPL19, MRPL12, MRPL28, MRPL49, [this subunit], MRPL23, MRPL51, MRPL2, MRPL14, MRPL21, MRPL55, MRPL10, MRPL52, MRPL41, MRPL50, MRPL43, GADD45GIP1, MRPL30, MRPL24, MRPL38, MALSU1, MRPL53, MRPL48, MRPL34, MRPL57, MRPL32, MRPL20, MRPL13, MRPL9, MRPL4, MRPL1, MRPL37, MRPL18, MRPL46, MRPL44, MRPL47, MRPS30, MRPL40, MRPL17, MRPS18A, MRPL22, MRPL16, MRPL39, MRPL35, MRPL15, MRPL27, MRPL11, MRPL42 [hu.MAP2]
23. MRPL33, MRPL3, MRPL19, MRPL12, MRPL28, MRPL49, [this subunit], MRPL23, MRPL51, MRPL2, MRPL54, MRPL14, MRPL21, MRPL55, MRPL10, MRPL52, MRPL41, MRPL50, MRPL43, GADD45GIP1, MRPL30, MRPL24, MRPL38, MALSU1, MRPL53, MRPL48, MRPL34, MRPL57, MRPL32, MRPL20, MRPL13, MRPL9, MRPL4, MRPL1, MRPL37, MRPL18, MRPL46, MRPL44, MRPL47, MRPS30, MRPL40, MRPL17, MRPS18A, MRPL22, MRPL16, MRPL39, MRPL35, MRPL15, MRPL27, SLC25A10, MRPL11, MRPL42 [hu.MAP2]
24. MRPL33, MRPL3, MRPL19, MRPL12, MRPL28, MRPL49, [this subunit], MRPL23, MRPL51, MRPL2, MRPL14, MRPL21, MRPL55, MRPL10, MRPL52, MRPL41, MRPL50, MRPL43, GADD45GIP1, MRPL30, MRPL24, MRPL38, MTERF3, MALSU1, MRPL53, MRPL48, MRPL34, MRPL57, MRPL32, MRPL20, MRPL13, MRPL9, MRPL4, MRPL1, MRPL37, MRPL18, MRPL46, MRPL44, MRPL47, MRPS30, NGRN, MRPL40, MRPL17, MRPS18A, MRPL22, MRPL16, MRPL39, MRPL35, MRPL15, MRPL27, SLC25A10, MRPL11, MRPL42 [hu.MAP2]
25. MRPL33, TRUB2, MRPL3, MRPL19, MRPL28, MRPL49, [this subunit], MRPL23, MRPL51, MRPL2, MRPL54, MRPL14, MRPL21, MRPL55, MRPL10, MRPL52, MRPL41, MRPL50, MRPL43, GADD45GIP1, MRPL30, MRPL24, MSI2, MRPL38, MTERF3, MALSU1, MRPL53, MRPL48, RCC1L, MRPL34, MRPL57, MRPL32, MRPL20, MRPL13, MRPL9, MRPL4, MRPL1, MRPL37, MRPL18, MRPL46, MRPL44, MRM3, MRPL47, MRPS30, NGRN, MRPL40, MRPL17, MRPS18A, MRPL22, MRPL16, MRPL39, FASTKD2, MRPL35, MRPL15, MRPL27, MRPL11, MRPL42 [hu.MAP3]
26. A0A087X2D5, MSI1, MRPL33, TRUB2, MRPL3, MRPL19, MRPL12, MRPS6, MRPL28, MRPL49, [this subunit], OXA1L, RBMS2, MRPL23, MRPL51, MRPL2, MRPL54, MRPL14, RBMS3, MRPL21, MRPL55, MRPL10, MRPL52, MRPL41, RBIS, MRPL50, MRPL43, GADD45GIP1, MRPL30, MRPL24, RPUSD4, MSI2, MRPL38, MALSU1, MRPL53, MRPL34, MRPL57, MRPL32, MRPL20, MRPL13, MRPL9, MRPL4, MRPL1, MRPL37, MRPL18, MRPL44, MRM3, MRPL47, MRPS30, MRPL40, MRPL17, MRPS18A, MRPL22, MRPL16, MRPL39, MRPL35, MRPL15, MRPL27, SLC25A10, YARS2, MRPL11, MRPL42 [hu.MAP3]
27. A0A087X2D5, RBM47, PTCD1, MRPL33, TRUB2, MRPL3, MRPL19, MRPL12, MRPL28, MRPL49, [this subunit], RBMS2, MRPL23, MRPL51, MRPL2, RPUSD3, MRPL54, MRPL14, RBMS3, MRPL21, MRPL55, MRPL10, MRPL52, RBM45, APOBEC3F, MCAT, MRPL41, MRPL50, MRPL43, GADD45GIP1, PUM2, MRPL30, MRPL24, RPUSD4, MSI2, MTERF3, MALSU1, MRPL53, RCC1L, MRPL34, MRPL57, MRPL32, MRPL20, MRPL13, MRPL9, MRPL4, MRPL1, MRPL37, MRPL18, MRPL44, MRPL47, MRPS30, NGRN, MRPL40, MRPL17, DDX28, MRPS18A, MRPL22, MRPL16, MRPL39, FASTKD2, MRPL35, MRPL15, MRPL27, SLC25A10, YARS2, MRPL11, MRPL42 [hu.MAP3]
28. A0A087X2D5, MSI1, PTCD1, MRPL33, TRUB2, MRPL3, MRPL19, MRPL12, MRPS6, MRPL28, MRPL49, [this subunit], OXA1L, RBMS2, MRPL23, MRPL51, MRPL2, RPUSD3, MRPL54, MRPL14, RBMS3, MRPL21, MRPL55, MRPL10, MRPL52, MRPL41, RBIS, MRPL50, MRPL43, ACOT4, GADD45GIP1, MRPL30, MRPL24, RPUSD4, MSI2, MRPL38, MTERF3, MALSU1, MRPL53, MRPL34, MRPL57, MRPL32, MRPL20, MRPL13, MRPL9, MRPL4, MRPL1, MRPL37, MRPL18, MRPL44, MRM3, MRPL47, MRPS30, NGRN, MRPL40, MRPL17, DDX28, MRPS18A, MRPL22, MRPL16, CDKN2AIP, MRPL39, FASTKD2, MRPL35, MRPL15, MRPL27, SLC25A10, YARS2, MRPL11, MRPL42 [hu.MAP3]
29. A0A087X2D5, RBM47, PTCD1, MRPL33, TRUB2, MRPL3, MRPL19, MRPL12, MKRN3, MRPL28, MRPL49, [this subunit], RBMS2, MRPL23, MRPL51, MRPL2, RPUSD3, MRPL54, MRPL14, RBMS3, MRPL21, MRPL55, MRPL10, MRPL52, RBM45, APOBEC3F, MCAT, MRPL41, SUPV3L1, MRPL50, MRPL43, GADD45GIP1, PUM2, MRPL30, MRPL24, RPUSD4, MSI2, PABPC5, MTERF3, MALSU1, MRPL53, RCC1L, MRPL34, MRPL57, MRPL32, MRPL20, MRPL13, MRPL9, MRPL4, MRPL1, MRPL37, MRPL18, MRPL44, MRPL47, MRPS30, NGRN, MRPL40, MRPL17, DDX28, MRPS18A, MRPL22, MRPL16, CDKN2AIP, MRPL39, FASTKD2, MRPL35, MRPL15, MRPL27, SLC25A10, YARS2, MRPL11, MRPL42 [hu.MAP3]
30. A0A087X2D5, MSI1, PTCD1, MRPL33, NME6, TRUB2, MRPL3, MRPL19, MRPL12, MRPS6, MRPL28, MRPL49, [this subunit], OXA1L, RBMS2, MRPL23, PIGY, MRPL51, MRPL2, RPUSD3, MRPL54, MRPL14, RBMS3, MRPL21, MRPL55, MRPL10, MRPL52, MCAT, MRPL41, RBIS, MRPL50, MRPL43, ACOT4, GADD45GIP1, MRPL30, MRPL24, RPUSD4, MSI2, MRPL38, MTERF3, MALSU1, MRPL53, RCC1L, MRPL34, MRPL57, MRPL32, MRPL20, MRPL13, MRPL9, MRPL4, MRPL1, MRPL37, MRPL18, MRPL44, MRM3, MRPL47, MRPS30, NGRN, MRPL40, MRPL17, DDX28, MRPS18A, MRPL22, MRPL16, CDKN2AIP, MRPL39, FASTKD2, MRPL35, MRPL15, MRPL27, SLC25A10, YARS2, MRPL11, MRPL42 [hu.MAP3]
31. A0A087X2D5, B2CML4, NDUFAB1, MRPL33, TRUB2, MRPL3, MRPL19, MRPL12, PRR3, MRPS25, MRPL28, MRPL49, TRA2A, [this subunit], OXA1L, RBMS2, MRPL23, HNRNPUL2, MRPL51, MRPL2, RPUSD3, MRPL54, MRPL14, RBMS3, MRPL55, MRPL10, MRPL52, RBM45, MRPL41, SUPV3L1, RBIS, MRPL50, MRPL43, GADD45GIP1, MRPL30, GFM2, MRPL24, RPUSD4, MSI2, MRPL38, MALSU1, MRPL53, MRPL48, FUBP3, ZFR, STRBP, MRPL34, MRPL57, MRPL32, MRPL20, MRPL13, MRPL9, MRPL4, MRPL1, HELZ2, MRPL37, MRPL18, MRPL46, MRPL44, MRM3, MRPL47, MRPS30, NGRN, MRPL40, MRPL17, DDX28, MRPS18A, MRPL22, MRPL16, CDKN2AIP, MRPL39, FASTKD2, MRPL35, MRPL15, MRPL27, SLC25A10, YARS2, MRPL11, MRPL42 [hu.MAP3]

Subunit: MRPL58